One subsystem of EMBL GEMs Phaeospirillum molischianum DSM 120, a genome-scale metabolic model of Phaeospirillum molischianum DSM 120: 3 reactions and 3 genes.
The model file names no subsystems; reactions are grouped by the subsystem or pathway that their identifiers have in BiGG, VMH, KEGG or MetaCyc, so a group may be only a fragment of its pathway.

1. Pyruvate carboxylase, EC 6.4.1.1
   ATP + Bicarbonate + Pyruvate -> ADP + H+ + Oxaloacetate + Phosphate  (cytosol)
   Genes: WP_002728701.1

2. Pyruvate dehydrogenase (dihydrolipoamide dehydrogenase) reversible, EC 1.8.1.4
   NAD+ + Dihydrolipoamide -> H+ + NADH + Lipoamide  (cytosol)
   Genes: WP_002730342.1

3. Oxoglutarate dehydrogenase (lipoamide), EC 1.2.4.2
   2-Oxoglutarate + H+ + Lipoamide <-> CO2 + S Succinyldihydrolipoamide  (cytosol)
   Genes: WP_040567314.1

Subsystem: TCA cycle